Gut microbiome atlas model msp_1175: Phenylalanine metabolism
Organism: unclassified Clostridiales 2 (metagenomic species pangenome msp_1175)
6 reactions.
The model file names no subsystems; reactions are grouped by the subsystem or pathway that their identifiers have in BiGG, VMH, KEGG or MetaCyc, so a group may be only a fragment of its pathway.

- NAD + CoA + Acetaldehyde -> NADH + Acetyl-CoA + H+ in the cytosol. acetaldehyde:NAD+ oxidoreductase (CoA-acetylating) (EC 1.2.1.10), no gene assigned.
- 2-Oxoglutarate + L-Phenylalanine <-> L-Glutamate + Phenylpyruvate in the cytosol. L-Phenylalanine:2-oxoglutarate aminotransferase (EC 2.6.1.1, 2.6.1.1, 2.6.1.9, 2.6.1.5, 2.6.1.57, 2.6.1.58, 2.6.1.9), no gene assigned.
- CoA + 3-Oxoadipyl-CoA -> Acetyl-CoA + Succinyl-CoA in the cytosol. Succinyl-CoA:acetyl-CoA C-acyltransferase (EC 2.3.1.16, 2.3.1.174), no gene assigned.
- S-Adenosyl-L-methionine + Caffeoyl-CoA -> S-Adenosyl-homocysteine + H+ + Feruloyl-CoA in the cytosol. S-Adenosyl-L-methionine:caffeoyl-CoA 3-O-methyltransferase (EC 2.1.1.104), no gene assigned.
- H2O + 2-Hydroxy-6-oxonona-2,4-diene-1,9-dioate -> Succinate + H+ + Oxopent-4-enoate in the cytosol. 2-hydroxy-6-ketonona-2,4-dienedioic acid hydrolase (EC 3.7.1.-), no gene assigned.
- H2O + 2-Hydroxy-6-ketononatrienedioate -> H+ + Fumarate + Oxopent-4-enoate in the cytosol. 2-hydroxy-6-ketononotrienedioate hydrolase (EC 3.7.1.-), no gene assigned.